A KEGG organism pathway
Organism: Companilactobacillus crustorum (Prokaryotes > Bacteria > Bacilli > Companilactobacillus)
Projected from a reference pathway through KEGG orthologs, so not all of it need apply to this organism.

## Reaction sequence 1
(1) L-Serine <=> O-Acetyl-L-serine. L-Serine + Acetyl-CoA <=> O-Acetyl-L-serine + CoA (R00586, EC 2.3.1.30). Catalysed by serine O-acetyltransferase: BI355_1647.
(2) O-Acetyl-L-serine + Hydrogen sulfide => L-Cysteine. O-Acetyl-L-serine + Hydrogen sulfide <=> L-Cysteine + Acetate (R00897, EC 2.5.1.47). Catalysed by cysteine synthase: BI355_1648.

## Reaction sequence 2 (genes listed for only part of it)
(1) L-Methionine => S-Adenosyl-L-methionine. Orthophosphate + Diphosphate + S-Adenosyl-L-methionine <=> ATP + L-Methionine + H2O (R00177, EC 2.5.1.6). Catalysed by S-adenosylmethionine synthetase: BI355_1454.
(2) S-Adenosyl-L-methionine => S-Adenosyl-L-homocysteine. Reaction R10404. No gene is listed for this step.
(3) S-Adenosyl-L-homocysteine => S-Ribosyl-L-homocysteine. S-Adenosyl-L-homocysteine + H2O <=> S-Ribosyl-L-homocysteine + Adenine (R00194, EC 3.2.2.9). Catalysed by adenosylhomocysteine nucleosidase: BI355_1278.
(4) S-Ribosyl-L-homocysteine => L-Homocysteine. S-Ribosyl-L-homocysteine <=> (S)-4,5-Dihydroxypentane-2,3-dione + L-Homocysteine (R01291, EC 4.4.1.21). Catalysed by S-ribosylhomocysteine lyase: BI355_0849.
(5) L-Homocysteine => L-Cystathionine. Reaction R10305. No gene is listed for this step.
(6) L-Cystathionine <=> L-Cysteine. Reaction R01001. No gene is listed for this step.

## Further reactions
* 5'-Methylthioadenosine => 5-Methylthio-D-ribose. 5'-Methylthioadenosine + H2O <=> Adenine + 5-Methylthio-D-ribose (R01401, EC 3.2.2.9). Catalysed by adenosylhomocysteine nucleosidase: BI355_1278.
* L-Aspartate => 4-Phospho-L-aspartate. ATP + L-Aspartate <=> ADP + 4-Phospho-L-aspartate (R00480, EC 2.7.2.4). Catalysed by aspartate kinase: BI355_1471.
* 4-Phospho-L-aspartate => L-Aspartate 4-semialdehyde. L-Aspartate 4-semialdehyde + Orthophosphate + NADP+ <=> 4-Phospho-L-aspartate + NADPH + H+ (R02291, EC 1.2.1.11). Catalysed by aspartate-semialdehyde dehydrogenase: BI355_1464.
* L-Cystathionine => L-Homocysteine. L-Cystathionine + H2O <=> L-Homocysteine + Ammonia + Pyruvate (R01286, EC 4.4.1.13). Catalysed by cysteine-S-conjugate beta-lyase: BI355_0853, BI355_2121.
* 2-Oxobutanoate <=> (S)-2-Aminobutanoate. (S)-2-Aminobutanoate + 2-Oxoglutarate <=> 2-Oxobutanoate + L-Glutamate (R10991, EC 2.6.1.42). Catalysed by branched-chain amino acid aminotransferase: BI355_1677.
* L-Cysteine <=> Pyruvate. L-Cysteine + H2O <=> Hydrogen sulfide + Pyruvate + Ammonia (R00782, EC 4.4.1.13). Catalysed by cysteine-S-conjugate beta-lyase: BI355_0853, BI355_2121.
* Mercaptopyruvate => 3-Mercaptolactate. 3-Mercaptolactate + NAD+ <=> Mercaptopyruvate + NADH + H+ (R03104, EC 1.1.1.27). Catalysed by L-lactate dehydrogenase: BI355_0223, BI355_0380.
* L-Cystine => Thiocysteine. L-Cystine + H2O <=> Pyruvate + Ammonia + Thiocysteine (R02408, EC 4.4.1.13). Catalysed by cysteine-S-conjugate beta-lyase: BI355_0853, BI355_2121.
* L-Serine => Dehydroalanine. L-Serine <=> Dehydroalanine + H2O (R00590, EC 4.3.1.17). Catalysed by L-serine dehydratase: BI355_1933, BI355_1934.
* O-Phospho-L-serine => L-Cysteine. O-Phospho-L-serine + Hydrogen sulfide <=> L-Cysteine + Orthophosphate (R07274, EC 2.5.1.47). Catalysed by cysteine synthase: BI355_1648.

Name of this pathway: Cysteine and methionine metabolism - Companilactobacillus crustorum
KEGG pathway lct00270
Class: Metabolism > Amino acid metabolism

## Modules complete in this genome
* Cysteine biosynthesis, serine => cysteine (M00021)
